CTP biosynthesis via de novo pathway in Anaerococcus prevotii ACS-065-V-Col13

Class: Pyrimidine metabolism. Proteins placed by automatic annotation (unreviewed entries).

Sub-pathway: UDP from UMP (UMPK route)
Step 1 of 1: UMP kinase (EC 2.7.4.22). Genes: pyrH (HMPREF9290_0201, F0GWL0)
  UMP + ATP = UDP + ADP [RHEA:24400]
